A KEGG organism pathway
Organism: Aquitalea sp. USM4 (Prokaryotes > Bacteria > Betaproteobacteria > Aquitalea)
Derived from the reference map by orthology, which does not show that the pathway is active here.

Reaction sequence 1:
1) Sedoheptulose 7-phosphate <=> D-glycero-beta-D-manno-Heptose 7-phosphate (R05645, EC 5.3.1.28). Catalysed by D-sedoheptulose 7-phosphate isomerase: gmhA (DKK66_07805), DKK66_09050.
2) D-glycero-beta-D-manno-Heptose 7-phosphate => D-glycero-beta-D-manno-Heptose 1,7-bisphosphate. ATP + D-glycero-beta-D-manno-Heptose 7-phosphate <=> ADP + D-glycero-beta-D-manno-Heptose 1,7-bisphosphate (R05646, EC 2.7.1.167). Catalysed by D-glycero-beta-D-manno-heptose-7-phosphate kinase: rfaE1 (DKK66_13030).
3) D-glycero-beta-D-manno-Heptose 1,7-bisphosphate => D-glycero-beta-D-manno-Heptose 1-phosphate. D-glycero-beta-D-manno-Heptose 1,7-bisphosphate + H2O <=> D-glycero-beta-D-manno-Heptose 1-phosphate + Orthophosphate (R05647, EC 3.1.3.82). Catalysed by D-glycero-D-manno-heptose 1,7-bisphosphate phosphatase: DKK66_12015.
4) D-glycero-beta-D-manno-Heptose 1-phosphate => ADP-D-glycero-beta-D-manno-heptose. ATP + D-glycero-beta-D-manno-Heptose 1-phosphate <=> Diphosphate + ADP-D-glycero-beta-D-manno-heptose (R05644, EC 2.7.7.70). Catalysed by D-glycero-beta-D-manno-heptose 1-phosphate adenylyltransferase: rfaE2 (DKK66_08345).
5) ADP-D-glycero-beta-D-manno-heptose <=> ADP-L-glycero-beta-D-manno-heptose (R05176, EC 5.1.3.20). Catalysed by ADP-L-glycero-D-manno-heptose 6-epimerase: rfaD (DKK66_13035).

Reaction sequence 2:
1) D-Ribulose 5-phosphate <=> D-Arabinose 5-phosphate. D-Arabinose 5-phosphate <=> D-Ribulose 5-phosphate (R01530, EC 5.3.1.13). Catalysed by arabinose-5-phosphate isomerase: DKK66_03510.
2) D-Arabinose 5-phosphate => 3-Deoxy-D-manno-octulosonate 8-phosphate. 3-Deoxy-D-manno-octulosonate 8-phosphate + Orthophosphate <=> Phosphoenolpyruvate + D-Arabinose 5-phosphate + H2O (R03254, EC 2.5.1.55). Catalysed by 2-dehydro-3-deoxyphosphooctonate aldolase (KDO 8-P synthase): DKK66_12530.
3) 3-Deoxy-D-manno-octulosonate 8-phosphate => 3-Deoxy-D-manno-octulosonate. 3-Deoxy-D-manno-octulosonate 8-phosphate + H2O <=> 3-Deoxy-D-manno-octulosonate + Orthophosphate (R03350, EC 3.1.3.45). Catalysed by 3-deoxy-D-manno-octulosonate 8-phosphate phosphatase (KDO 8-P phosphatase): DKK66_03515.
4) 3-Deoxy-D-manno-octulosonate => CMP-3-deoxy-D-manno-octulosonate. CTP + 3-Deoxy-D-manno-octulosonate <=> Diphosphate + CMP-3-deoxy-D-manno-octulosonate (R03351, EC 2.7.7.38). Catalysed by 3-deoxy-manno-octulosonate cytidylyltransferase (CMP-KDO synthetase): DKK66_03595.

Reaction sequence 3:
1) D-Glucose 1-phosphate => dTDP-glucose. dTTP + D-Glucose 1-phosphate <=> Diphosphate + dTDP-glucose (R02328, EC 2.7.7.24). Catalysed by glucose-1-phosphate thymidylyltransferase: rfbA (DKK66_10225).
2) dTDP-glucose => dTDP-4-oxo-6-deoxy-D-glucose. dTDP-glucose <=> dTDP-4-oxo-6-deoxy-D-glucose + H2O (R06513, EC 4.2.1.46). Catalysed by dTDP-glucose 4,6-dehydratase: rfbB (DKK66_10235).
3) dTDP-4-oxo-6-deoxy-D-glucose <=> dTDP-4-dehydro-beta-L-rhamnose (R06514, EC 5.1.3.13). Catalysed by dTDP-4-dehydrorhamnose 3,5-epimerase: DKK66_10200, rfbC (DKK66_10220).
4) dTDP-4-dehydro-beta-L-rhamnose => dTDP-L-rhamnose. dTDP-L-rhamnose + NADP+ <=> dTDP-4-dehydro-beta-L-rhamnose + NADPH + H+ (R02777, EC 1.1.1.133). Catalysed by dTDP-4-dehydrorhamnose reductase: rfbD (DKK66_10230).

Reaction sequence 4:
1) UDP-N-acetyl-alpha-D-glucosamine <=> UDP-N-acetyl-D-mannosamine (R00420, EC 5.1.3.14). Catalysed by UDP-N-acetylglucosamine 2-epimerase (non-hydrolysing): DKK66_11280, DKK66_17305.
2) UDP-N-acetyl-D-mannosamine => UDP-N-acetyl-D-mannosaminouronate. UDP-N-acetyl-D-mannosamine + 2 NAD+ + H2O <=> UDP-N-acetyl-D-mannosaminouronate + 2 NADH + 2 H+ (R03317, EC 1.1.1.336). Catalysed by UDP-N-acetyl-D-mannosaminuronic acid dehydrogenase: DKK66_11285.

Reaction sequence 5 (genes listed for only part of it):
1) D-Glucose 1-phosphate <=> CDP-glucose. CTP + D-Glucose 1-phosphate <=> Diphosphate + CDP-glucose (R00956, EC 2.7.7.33). Catalysed by glucose-1-phosphate cytidylyltransferase: rfbF (DKK66_10215).
2) CDP-glucose => CDP-4-dehydro-6-deoxy-D-glucose. CDP-glucose <=> CDP-4-dehydro-6-deoxy-D-glucose + H2O (R02426, EC 4.2.1.45). Catalysed by CDP-glucose 4,6-dehydratase: rfbG (DKK66_10210).
3) CDP-4-dehydro-6-deoxy-D-glucose => CDP-4-dehydro-3,6-dideoxy-D-glucose. CDP-4-dehydro-3,6-dideoxy-D-glucose + NAD+ + H2O <=> CDP-4-dehydro-6-deoxy-D-glucose + NADH + H+ (R03391, EC 1.17.1.1). Catalysed by CDP-4-dehydro-6-deoxyglucose reductase, E3: DKK66_04215; CDP-4-dehydro-6-deoxyglucose reductase, E1: DKK66_10205. Alternatively: CDP-4-dehydro-3,6-dideoxy-D-glucose + NADP+ + H2O <=> CDP-4-dehydro-6-deoxy-D-glucose + NADPH + H+ (R03392, EC 1.17.1.1). Catalysed by CDP-4-dehydro-6-deoxyglucose reductase, E3: DKK66_04215; CDP-4-dehydro-6-deoxyglucose reductase, E1: DKK66_10205.
4) CDP-4-dehydro-3,6-dideoxy-D-glucose => CDP-3,6-dideoxy-D-glucose. Reaction R04265. No gene is listed for this step.
5) CDP-3,6-dideoxy-D-glucose <=> CDP-3,6-dideoxy-D-mannose. Reaction R04266. No gene is listed for this step.

Reaction sequence 6 (genes listed for only part of it):
1) UDP-N-acetyl-alpha-D-glucosamine => UDP-N-acetyl-2-amino-2-deoxy-D-glucuronate. UDP-N-acetyl-alpha-D-glucosamine + 2 NAD+ + H2O <=> UDP-N-acetyl-2-amino-2-deoxy-D-glucuronate + 2 NADH + 2 H+ (R00421, EC 1.1.1.136). Catalysed by UDP-N-acetyl-D-glucosamine dehydrogenase: DKK66_05310.
2) UDP-N-acetyl-2-amino-2-deoxy-D-glucuronate => UDP-2-acetamido-2-deoxy-alpha-D-ribo-hex-3-uluronate. UDP-N-acetyl-2-amino-2-deoxy-D-glucuronate + NAD+ <=> UDP-2-acetamido-2-deoxy-alpha-D-ribo-hex-3-uluronate + NADH + H+ (R10140, EC 1.1.1.335). Catalysed by UDP-N-acetyl-2-amino-2-deoxyglucuronate dehydrogenase: DKK66_05305.
3) UDP-2-acetamido-2-deoxy-alpha-D-ribo-hex-3-uluronate => UDP-2-acetamido-3-amino-2,3-dideoxy-alpha-D-glucuronate. UDP-2-acetamido-2-deoxy-alpha-D-ribo-hex-3-uluronate + L-Glutamate <=> UDP-2-acetamido-3-amino-2,3-dideoxy-alpha-D-glucuronate + 2-Oxoglutarate (R10141, EC 2.6.1.98). Catalysed by UDP-2-acetamido-2-deoxy-ribo-hexuluronate aminotransferase: DKK66_05290.
4) UDP-2-acetamido-3-amino-2,3-dideoxy-alpha-D-glucuronate => UDP-2,3-diacetamido-2,3-dideoxy-alpha-D-glucuronate. Acetyl-CoA + UDP-2-acetamido-3-amino-2,3-dideoxy-alpha-D-glucuronate <=> CoA + UDP-2,3-diacetamido-2,3-dideoxy-alpha-D-glucuronate (R10100, EC 2.3.1.201). Catalysed by UDP-2-acetamido-3-amino-2,3-dideoxy-glucuronate N-acetyltransferase: DKK66_05295.
5) UDP-2,3-diacetamido-2,3-dideoxy-alpha-D-glucuronate => UDP-2,3-diacetamido-2,3-dideoxy-alpha-D-mannuronate. Reaction R09600. No gene is listed for this step.

Reaction sequence 7 (genes listed for only part of it):
1) Sedoheptulose 7-phosphate <=> D-glycero-alpha-D-manno-Heptose 7-phosphate (R09769, EC 5.3.1.28). Catalysed by D-sedoheptulose 7-phosphate isomerase: gmhA, DKK66_09050.
2) D-glycero-alpha-D-manno-Heptose 7-phosphate => D-glycero-alpha-D-manno-Heptose 1,7-bisphosphate. Reaction R09770. No gene is listed for this step.
3) D-glycero-alpha-D-manno-Heptose 1,7-bisphosphate => D-glycero-alpha-D-manno-Heptose 1-phosphate. D-glycero-alpha-D-manno-Heptose 1,7-bisphosphate + H2O <=> D-glycero-alpha-D-manno-Heptose 1-phosphate + Orthophosphate (R09771, EC 3.1.3.83). Catalysed by D-glycero-D-manno-heptose 1,7-bisphosphate phosphatase: DKK66_12015.
4) D-glycero-alpha-D-manno-Heptose 1-phosphate => GDP-D-glycero-alpha-D-manno-heptose. Reaction R09772. No gene is listed for this step.

Further reactions:
- UDP-N-acetyl-alpha-D-glucosamine => UDP-2-acetamido-4-dehydro-2,6-dideoxyglucose. UDP-N-acetyl-alpha-D-glucosamine <=> UDP-2-acetamido-4-dehydro-2,6-dideoxyglucose + H2O (R10266, EC 4.2.1.135). Catalysed by UDP-N-acetylglucosamine 4,6-dehydratase: DKK66_05235.
- UDP-glucose => UDP-glucuronate. UDP-glucose + H2O + 2 NAD+ <=> UDP-glucuronate + 2 NADH + 2 H+ (R00286, EC 1.1.1.22). Catalysed by UDPglucose 6-dehydrogenase: DKK66_15855.
- dTDP-4-oxo-6-deoxy-D-glucose => dTDP-4-amino-4,6-dideoxy-D-galactose. dTDP-4-amino-4,6-dideoxy-D-galactose + 2-Oxoglutarate <=> dTDP-4-oxo-6-deoxy-D-glucose + L-Glutamate (R04438, EC 2.6.1.59). Catalysed by dTDP-4-amino-4,6-dideoxygalactose transaminase: DKK66_04760.
- D-Mannose 1-phosphate <=> GDP-mannose. GTP + D-Mannose 1-phosphate <=> Diphosphate + GDP-mannose (R00885, EC 2.7.7.13). Catalysed by mannose-1-phosphate guanylyltransferase: DKK66_15860; mannose-1-phosphate guanylyltransferase / mannose-6-phosphate isomerase: DKK66_15865.
- D-Glucose 1-phosphate <=> UDP-glucose. UTP + D-Glucose 1-phosphate <=> Diphosphate + UDP-glucose (R00289, EC 2.7.7.9). Catalysed by UTP--glucose-1-phosphate uridylyltransferase: galU (DKK66_04835); UTP---glucose-1-phosphate uridylyltransferase: DKK66_15860.
- N-Acetyl-alpha-D-glucosamine 1-phosphate => UDP-N-acetyl-alpha-D-glucosamine. UTP + N-Acetyl-alpha-D-glucosamine 1-phosphate <=> Diphosphate + UDP-N-acetyl-alpha-D-glucosamine (R00416, EC 2.7.7.23). Catalysed by bifunctional UDP-N-acetylglucosamine pyrophosphorylase / glucosamine-1-phosphate N-acetyltransferase: glmU (DKK66_09145).

Compounds on the reference map, across all species:
UDP-glucose; UDP-N-acetyl-alpha-D-glucosamine; UDP-alpha-D-galactose; D-Fructose 6-phosphate; GDP-mannose; D-Glucose 1-phosphate; CMP-N-acetylneuraminate; UDP-glucuronate; UDP-N-acetyl-D-galactosamine; N-Acetylneuraminate; D-Mannose 6-phosphate; GDP-L-fucose; CDP-glucose; UDP-D-galacturonate; D-Mannose 1-phosphate; N-Acetyl-D-mannosamine; dTDP-4-dehydro-beta-L-rhamnose; dTDP-glucose; UDP-N-acetyl-D-mannosamine; CDP-4-dehydro-6-deoxy-D-glucose; GDP-4-dehydro-6-deoxy-D-mannose; CDP-abequose; UDP-L-iduronate; GDP-6-deoxy-D-talose; GDP-6-deoxy-D-mannose; dTDP-6-deoxy-beta-L-talose; dTDP-L-rhamnose; CDP-3,6-dideoxy-D-glucose; CDP-3,6-dideoxy-D-mannose; UDP-alpha-D-galactofuranose; dTDP-4-amino-4,6-dideoxy-D-glucose; CDP-4-dehydro-3,6-dideoxy-D-glucose; dTDP-4-amino-4,6-dideoxy-D-galactose; N-Acetyl-alpha-D-glucosamine 1-phosphate; UDP-N-acetyl-2-amino-2-deoxy-D-glucuronate; UDP-2-acetamido-4-dehydro-2,6-dideoxyglucose; UDP-2-acetamido-4-amino-2,4,6-trideoxy-alpha-D-glucose; dTDP-4-acetamido-4,6-dideoxy-D-glucose; UDP-N-acetyl-D-mannosaminouronate; dTDP-D-fucose; dTDP-4-oxo-6-deoxy-D-glucose; dTDP-3-oxo-6-deoxy-D-glucose; dTDP-3-amino-3,6-dideoxy-D-glucose; UDP-N-acetyl-D-galactosaminuronic acid; CDP-4-dehydro-3,6-dideoxy-D-glucose epimer; CDP-ascarylose; UDP-2,3-diacetamido-2,3-dideoxy-alpha-D-glucuronate; UDP-2,3-diacetamido-2,3-dideoxy-alpha-D-mannuronate; UDP-2-acetamido-2,6-dideoxy-beta-L-arabino-hexos-4-ulose; dTDP-3-amino-3,6-dideoxy-alpha-D-galactopyranose; dTDP-3-dehydro-6-deoxy-alpha-D-galactopyranose; UDP-4-amino-4,6-dideoxy-N-acetyl-beta-L-altrosamine; UDP-2,4-bis(acetamido)-2,4,6-trideoxy-beta-L-altropyranose; 2,4-Bis(acetamido)-2,4,6-trideoxy-beta-L-altropyranose; Pseudaminic acid; CMP-pseudaminic acid; dTDP-3-acetamido-3,6-dideoxy-alpha-D-galactopyranose; UDP-2-acetamido-3-amino-2,3-dideoxy-alpha-D-glucuronate; UDP-2-acetamido-2-deoxy-alpha-D-ribo-hex-3-uluronate; dTDP-4-acetamido-4,6-dideoxy-alpha-D-galactose; GDP-4-dehydro-3,6-dideoxy-alpha-D-mannose; GDP-beta-L-colitose; GDP-4-amino-4,6-dideoxy-alpha-D-mannose; GDP-4-acetamido-4,6-dideoxy-alpha-D-mannose; dTDP-alpha-D-fucofuranose; UDP-2-acetamido-2,6-dideoxy-beta-L-talose; UDP-2-acetamido-2,6-dideoxy-beta-L-lyxo-4-hexulose; UDP-N-acetyl-beta-L-fucosamine; UDP-2-acetamido-2-deoxy-alpha-D-galacturonamide; UDP-2,3-dideoxy-2-acetamido-3-acetamidino-alpha-D-mannuronic acid; UDP-2-acetamido-4-(D-alanylamino)-2,4,6-trideoxy-alpha-D-glucopyranose; UDP-2-acetamido-4-(D-alanylamino)-2,4,6-trideoxy-alpha-D-mannopyranose; 2-Acetamido-4-(D-alanylamino)-2,4,6-trideoxy-D-mannopyranose; 5-N-Acetyl-7-N-(D-alanyl)-legionaminic acid; CMP-5-N-acetyl-7-N-(D-alanyl)-legionaminic acid; UDP-2,4-diacetamido-2,4,6-trideoxy-beta-L-idose; UDP-2,4-diacetamido-2,4,6-trideoxy-beta-L-gulose; 2,4-Diacetamido-2,4,6-trideoxy-beta-L-gulose; 5,7-Diacetamido-3,5,7,9-tetradeoxy-L-glycero-D-galacto-non-2-ulosonic acid; CMP-5,7-diacetamido-3,5,7,9-tetradeoxy-L-glycero-D-galacto-non-2-ulosonic acid; dTDP-3-acetamido-3,6-dideoxy-alpha-D-glucose; UDP-2-acetamido-2,6-dideoxy-beta-L-mannose; UDP-2-acetamido-2,6-dideoxy-beta-L-glucose; UDP-2-acetamido-2,6-dideoxy-alpha-D-galactose; UDP-2-acetamido-2,6-dideoxy-alpha-D-glucose; UDP-2,6-dideoxy-2-acetamidino-beta-L-galactose; UDP-4-amino-4,6-dideoxy-N-acetyl-beta-L-idosamine; GDP-N-formyl-alpha-D-perosamine; UDP-2-acetamido-4-amino-2,4,6-trideoxy-D-galactose; UDP-2-acetamido-2-deoxy-L-altruronic acid

Name of this pathway: O-Antigen nucleotide sugar biosynthesis - Aquitalea sp. USM4
KEGG pathway aqs00541
Class: Metabolism > Glycan biosynthesis and metabolism

The O-antigen is a repetitive glycan polymer with a repeat unit of two to six sugar residues, and comprises the outermost and immunogenic domain of the lipopolysaccharide (map00540). Most of the sugar residues are derived from nucleotide sugars and the genes for their biosynthesis seem to be well conserved among Gram-negative bacterial species. They include UDP-sugars synthesized from Glc-1P via UDP-Glc or from GlcNAc-1P via UDP-GlcNAc, GDP-sugars synthesized from Fru-6P via GDP-Man, and dTDP-sugars and CDP-sugars synthesized from Glc-1P via dTDP-Glc and CDP-Glc, respectively. CMP-sugars are also synthesized from UDP-GlcNAc. The O-antigen nucleotide sugar biosynthesis genes often form gene clusters with glycosyltransferase genes and other processing genes such as for translocation and polymerization.

Modules complete in this genome:
- CMP-KDO biosynthesis, ribulose-5P => CMP-KDO (M00063)
- ADP-LDmanHep biosynthesis, sedoheptulose-7P => ADP-LDmanHep (M00064)
- dTDP-L-Rha biosynthesis, Glc-1P => dTDP-L-Rha (M00793)
- UDP-ManNAcA biosynthesis, UDP-GlcNAc => UDP-ManNAcA (M01014)

Related pathways:
- Amino sugar and nucleotide sugar metabolism
